# Peptidoglycan biosynthesis - Zoogloeaceae bacteirum Par-f-2
KEGG pathway zpa00550
Organism: Zoogloeaceae bacteirum Par-f-2 (Prokaryotes > Bacteria > Betaproteobacteria > unclassified Zoogloeaceae)
Projected from a reference pathway through KEGG orthologs, so not all of it need apply to this organism.
Class: Metabolism > Glycan biosynthesis and metabolism

[Reactions]
- UDP-N-acetyl-alpha-D-glucosamine => UDP-N-acetyl-3-(1-carboxyvinyl)-D-glucosamine. Phosphoenolpyruvate + UDP-N-acetyl-alpha-D-glucosamine <=> UDP-N-acetyl-3-(1-carboxyvinyl)-D-glucosamine + Orthophosphate (R00660, EC 2.5.1.7). Catalysed by UDP-N-acetylglucosamine 1-carboxyvinyltransferase: murA (C3497_11435).
- UDP-N-acetyl-3-(1-carboxyvinyl)-D-glucosamine => UDP-N-acetylmuramate. UDP-N-acetylmuramate + NAD+ <=> UDP-N-acetyl-3-(1-carboxyvinyl)-D-glucosamine + NADH + H+ (R03191, EC 1.3.1.98). Catalysed by UDP-N-acetylmuramate dehydrogenase: C3497_13970.
- UDP-N-acetylmuramate => UDP-N-acetylmuramoyl-L-alanine. ATP + UDP-N-acetylmuramate + L-Alanine <=> ADP + Orthophosphate + UDP-N-acetylmuramoyl-L-alanine (R03193, EC 6.3.2.8). Catalysed by UDP-N-acetylmuramate--alanine ligase: C3497_12125.
- UDP-N-acetylmuramoyl-L-alanine => UDP-N-acetylmuramoyl-L-alanyl-D-glutamate. ATP + UDP-N-acetylmuramoyl-L-alanine + D-Glutamate <=> ADP + Orthophosphate + UDP-N-acetylmuramoyl-L-alanyl-D-glutamate (R02783, EC 6.3.2.9). Catalysed by UDP-N-acetylmuramoylalanine--D-glutamate ligase: murD (C3497_12140).
- UDP-N-acetylmuramoyl-L-alanyl-gamma-D-glutamyl-L-lysine + D-Alanyl-D-alanine => UDPMurNAc(oyl-L-Ala-D-gamma-Glu-L-Lys-D-Ala-D-Ala). ATP + UDP-N-acetylmuramoyl-L-alanyl-gamma-D-glutamyl-L-lysine + D-Alanyl-D-alanine <=> ADP + Orthophosphate + UDPMurNAc(oyl-L-Ala-D-gamma-Glu-L-Lys-D-Ala-D-Ala) (R04573, EC 6.3.2.10). Catalysed by UDP-N-acetylmuramoyl-tripeptide--D-alanyl-D-alanine ligase: C3497_12150.
- UDPMurNAc(oyl-L-Ala-D-gamma-Glu-L-Lys-D-Ala-D-Ala) + di-trans,poly-cis-Undecaprenyl phosphate => MurAc(oyl-L-Ala-D-gamma-Glu-L-Lys-D-Ala-D-Ala)-diphospho-undecaprenol. UDPMurNAc(oyl-L-Ala-D-gamma-Glu-L-Lys-D-Ala-D-Ala) + di-trans,poly-cis-Undecaprenyl phosphate <=> UMP + MurAc(oyl-L-Ala-D-gamma-Glu-L-Lys-D-Ala-D-Ala)-diphospho-undecaprenol (R05629, EC 2.7.8.13). Catalysed by phospho-N-acetylmuramoyl-pentapeptide-transferase: C3497_12145.
- MurAc(oyl-L-Ala-D-gamma-Glu-L-Lys-D-Ala-D-Ala)-diphospho-undecaprenol => Undecaprenyl-diphospho-N-acetylmuramoyl-(N-acetylglucosamine)-L-alanyl-gamma-D-glutamyl-L-lysyl-D-alanyl-D-alanine. MurAc(oyl-L-Ala-D-gamma-Glu-L-Lys-D-Ala-D-Ala)-diphospho-undecaprenol + UDP-N-acetyl-alpha-D-glucosamine <=> Undecaprenyl-diphospho-N-acetylmuramoyl-(N-acetylglucosamine)-L-alanyl-gamma-D-glutamyl-L-lysyl-D-alanyl-D-alanine + UDP (R05662, EC 2.4.1.227). Catalysed by UDP-N-acetylglucosamine--N-acetylmuramyl-(pentapeptide) pyrophosphoryl-undecaprenol N-acetylglucosamine transferase: murG (C3497_12130).
- UDP-N-acetylmuramoyl-L-alanyl-D-glutamate => UDP-N-acetylmuramoyl-L-alanyl-gamma-D-glutamyl-meso-2,6-diaminopimelate. ATP + UDP-N-acetylmuramoyl-L-alanyl-D-glutamate + meso-2,6-Diaminoheptanedioate <=> ADP + Orthophosphate + UDP-N-acetylmuramoyl-L-alanyl-gamma-D-glutamyl-meso-2,6-diaminopimelate (R02788, EC 6.3.2.13). Catalysed by UDP-N-acetylmuramoyl-L-alanyl-D-glutamate--2,6-diaminopimelate ligase: C3497_12155.
- UDP-N-acetylmuramoyl-L-alanyl-gamma-D-glutamyl-meso-2,6-diaminopimelate + D-Alanyl-D-alanine => UDP-N-acetylmuramoyl-L-alanyl-D-glutamyl-6-carboxy-L-lysyl-D-alanyl-D-alanine. ATP + UDP-N-acetylmuramoyl-L-alanyl-gamma-D-glutamyl-meso-2,6-diaminopimelate + D-Alanyl-D-alanine <=> ADP + Orthophosphate + UDP-N-acetylmuramoyl-L-alanyl-D-glutamyl-6-carboxy-L-lysyl-D-alanyl-D-alanine (R04617, EC 6.3.2.10). Catalysed by UDP-N-acetylmuramoyl-tripeptide--D-alanyl-D-alanine ligase: C3497_12150.
- UDP-N-acetylmuramoyl-L-alanyl-D-glutamyl-6-carboxy-L-lysyl-D-alanyl-D-alanine + di-trans,poly-cis-Undecaprenyl phosphate => Undecaprenyl-diphospho-N-acetylmuramoyl-L-alanyl-D-glutamyl-meso-2,6-diaminopimeloyl-D-alanyl-D-alanine. UDP-N-acetylmuramoyl-L-alanyl-D-glutamyl-6-carboxy-L-lysyl-D-alanyl-D-alanine + di-trans,poly-cis-Undecaprenyl phosphate <=> UMP + Undecaprenyl-diphospho-N-acetylmuramoyl-L-alanyl-D-glutamyl-meso-2,6-diaminopimeloyl-D-alanyl-D-alanine (R05630, EC 2.7.8.13). Catalysed by phospho-N-acetylmuramoyl-pentapeptide-transferase: C3497_12145.
- Undecaprenyl-diphospho-N-acetylmuramoyl-L-alanyl-D-glutamyl-meso-2,6-diaminopimeloyl-D-alanyl-D-alanine => Undecaprenyl-diphospho-N-acetylmuramoyl-(N-acetylglucosamine)-L-alanyl-D-glutamyl-meso-2,6-diaminopimeloyl-D-alanyl-D-alanine. Undecaprenyl-diphospho-N-acetylmuramoyl-L-alanyl-D-glutamyl-meso-2,6-diaminopimeloyl-D-alanyl-D-alanine + UDP-N-acetyl-alpha-D-glucosamine <=> Undecaprenyl-diphospho-N-acetylmuramoyl-(N-acetylglucosamine)-L-alanyl-D-glutamyl-meso-2,6-diaminopimeloyl-D-alanyl-D-alanine + UDP (R05032, EC 2.4.1.227). Catalysed by UDP-N-acetylglucosamine--N-acetylmuramyl-(pentapeptide) pyrophosphoryl-undecaprenol N-acetylglucosamine transferase: murG.
- UDP-N-acetyl-3-(1-carboxyvinyl)-D-glucosamine => UDP-N-acetylmuramate. UDP-N-acetylmuramate + NADP+ <=> UDP-N-acetyl-3-(1-carboxyvinyl)-D-glucosamine + NADPH + H+ (R03192, EC 1.3.1.98). Catalysed by UDP-N-acetylmuramate dehydrogenase: C3497_13970.
- D-Alanine <=> D-Alanyl-D-alanine. ATP + 2 D-Alanine <=> ADP + Orthophosphate + D-Alanyl-D-alanine (R01150, EC 6.3.2.4). Catalysed by D-alanine-D-alanine ligase: C3497_12120.
- trans,trans-Farnesyl diphosphate => di-trans,poly-cis-Undecaprenyl diphosphate. trans,trans-Farnesyl diphosphate + 8 Isopentenyl diphosphate <=> di-trans,poly-cis-Undecaprenyl diphosphate + 8 Diphosphate (R06447, EC 2.5.1.31). Catalysed by undecaprenyl diphosphate synthase: uppS (C3497_07355).
- di-trans,poly-cis-Undecaprenyl diphosphate => di-trans,poly-cis-Undecaprenyl phosphate. di-trans,poly-cis-Undecaprenyl diphosphate + H2O <=> di-trans,poly-cis-Undecaprenyl phosphate + Orthophosphate (R05627, EC 3.6.1.27). Catalysed by undecaprenyl-diphosphatase: C3497_12645.

[Other genes on the map]
- mtgA (C3497_12485): monofunctional biosynthetic peptidoglycan transglycosylase [K03814; EC 2.4.99.28]
- C3497_00335: penicillin-binding protein [K05366; EC 2.4.99.28, 3.4.16.4]
- mrdA (C3497_14665): penicillin-binding protein 2 [K05515; EC 3.4.16.4]
- C3497_12160: cell division protein [K03587; EC 3.4.16.4]
- C3497_14650: peptidase [K07258; EC 3.4.16.4]
- dacB (C3497_00300): D-alanyl-D-alanine carboxypeptidase/D-alanyl-D-alanine-endopeptidase [K07259; EC 3.4.16.4, 3.4.21.-]
